Organism: Sinorhizobium medicae WSM419. Proteins placed by automatic annotation (unreviewed entries).

Other members. Genes: acpP (Smed_0746, A6U7H2), Smed_1741 (A6UA96), acpP (Smed_4850, A6UJ05)

Pathway: KDO(2)-lipid A biosynthesis (glycolipid biosynthesis) in Sinorhizobium medicae WSM419.
